L-phenylalanine biosynthesis in Mycobacterium terramassiliense

Class: Amino-acid biosynthesis. Proteins placed by automatic annotation (unreviewed entries).

Sub-pathway: phenylpyruvate from prephenate
Step 1 of 1: prephenate dehydratase (EC 4.2.1.51). Genes: pheA (MTAB308_3366, A0A2U3NEA9)
  prephenate + H(+) = 3-phenylpyruvate + CO2 + H2O [RHEA:21648]
